Organism: Rattus norvegicus (translated from human by orthology)
Evidence: text mining, prediction, high-throughput screens or automatic expansion of pathway diagrams; not curated as such by hand

Text-mined or predicted regulation:
- Patz1 induces transcription of [this gene product] [ExTRI; PMID 10713105, 11719514]
- Nr5a1 (Steroidogenic factor 1) induces transcription of [this gene product] [ExTRI; PMID 14988433]
- Transcription factors without a cited paper, each regulates transcription of [this gene product]: A0A0G2JSI8, Myc [RegNetwork, TRED, DoRothEA confidence D]; A0A8I5ZMQ8, Egr1, Ets1, Fos, Foxa1, Foxp1, Gata3, Hnf4a, Prdm14, Spi1 [PAZAR, DoRothEA confidence D]; E2f4 [ARACNe-GTEx, PAZAR, DoRothEA confidence D]; Etv1, Pax5, Sp2 [ReMap, DoRothEA confidence D]; Tfap2c [ENCODE-distal, PAZAR, DoRothEA confidence D]; Zfx [JASPAR, ReMap, DoRothEA confidence C]

Target: Rnf4
Identifier: A0A0G2K799